Pathway: Isoquinoline alkaloid biosynthesis - Olea europaea var. sylvestris (wild olive)
KEGG pathway oeu00950
Organism: Olea europaea var. sylvestris (wild olive) (Eukaryotes > Plants > Eudicots > Olive family)
The steps and any description are KEGG's general ones. This genome's genes are matched to them by orthology.
Class: Metabolism > Biosynthesis of other secondary metabolites

## Reactions
  Dopamine => 3,4-Dihydroxyphenylacetaldehyde. Dopamine + H2O + Oxygen <=> 3,4-Dihydroxyphenylacetaldehyde + Ammonia + Hydrogen peroxide (R04300, EC 1.4.3.21). Catalysed by primary-amine oxidase: 111382233, 111385007, 111393543, 111377527, 111381353, 111376188, 111384383.
  L-Tyrosine => 3,4-Dihydroxy-L-phenylalanine. Oxygen + 2 L-Tyrosine <=> 2 3,4-Dihydroxy-L-phenylalanine (R00031, EC 1.10.3.1). Catalysed by polyphenol oxidase: 111375437, 111370878, 111370879, 111370974, 111370179, 111370180, 111370324, 111373885, 111375158, 111375161, 111379758, 111395580, 111374154, 111374156.
  3,4-Dihydroxy-L-phenylalanine => Dopamine. 3,4-Dihydroxy-L-phenylalanine <=> Dopamine + CO2 (R02080, EC 4.1.1.28). Catalysed by aromatic-L-amino-acid/L-tryptophan decarboxylase: 111370494, 111412252, 111370052.
  L-Tyrosine => 3-(4-Hydroxyphenyl)pyruvate. L-Tyrosine + 2-Oxoglutarate <=> 3-(4-Hydroxyphenyl)pyruvate + L-Glutamate (R00734, EC 2.6.1.1, 2.6.1.5). Catalysed by aspartate aminotransferase, chloroplastic: 111368608; tyrosine aminotransferase: 111395464, 111367454, 111368893; aspartate aminotransferase, cytoplasmic: 111392828, 111375890; aspartate aminotransferase, mitochondrial: 111389971; bifunctional aspartate aminotransferase and glutamate/aspartate-prephenate aminotransferase: 111390067, 111408519.
  L-Tyrosine => Tyramine. L-Tyrosine <=> Tyramine + CO2 (R00736, EC 4.1.1.28). Catalysed by aromatic-L-amino-acid/L-tryptophan decarboxylase: 111370494, 111412252, 111370052.
